One subsystem of EMBL GEMs Bacillus bataviensis LMG 21833, a genome-scale metabolic model of Bacillus bataviensis LMG 21833: 3 reactions and 4 genes.
The model file names no subsystems; reactions are grouped by the subsystem or pathway that their identifiers have in BiGG, VMH, KEGG or MetaCyc, so a group may be only a fragment of its pathway.

- H2O + Cellobiose -> 2 D-Glucose in the cytosol. Beta-glucosidase (EC 3.2.1.74), encoded by WP_007088009.1.
- ATP + H2O + Cellobiose -> ADP + D-Glucose 6-phosphate + D-Glucose + H+ in the cytosol. Beta-glucoside kinase, encoded by WP_007085342.1.
- H2O + Maltose -> 2 D-Glucose in the cytosol. Alpha glucosidase (EC 3.2.1.20), encoded by WP_007084630.1 or WP_007084647.1.

Subsystem: Starch and sucrose metabolism